Pathway: Nonribosomal peptide structures - Phocoenobacter atlanticus
KEGG pathway patl01054
Organism: Phocoenobacter atlanticus (Prokaryotes > Bacteria > other Gammaproteobacteria > Phocoenobacter)
Derived from the reference map by orthology, which does not show that the pathway is active here.
Class: Metabolism > Metabolism of terpenoids and polyketides

Genes
- KGI96_02925: aspartate/glutamate racemase family protein [K01779; EC 5.1.1.13]

Compounds on the reference map, across all species
L-Serine; Viomycin; Bleomycin B2; Microcystin LR; Gramicidin S; Pristinamycin IA; Mycosubtilin; Tyrocidine; Fengycin; Surfactin; Lichenysin D; Iturin A; Bacillomycin D; Syringomycin; Bacitracin A; Aminomalonyl-[acp]; Colibactin
